Protein modification > glycosylation > O-linked glycosylation > hydroxyproline O-linked glycosylation
Manihot esculenta, MapMan bin assignment (MapMan store resource 540)

Identifier: 18.1.2.1
Parent bin: Protein modification > glycosylation > O-linked glycosylation
Child terms with annotated genes: Protein modification > glycosylation > O-linked glycosylation > hydroxyproline O-linked glycosylation > hydroxyproline-O-arabinosyltransferase (HPAT) (4); Protein modification > glycosylation > O-linked glycosylation > hydroxyproline O-linked glycosylation > hydroxyproline-O-galactosyltransferase (HPGT) (3); Protein modification > glycosylation > O-linked glycosylation > hydroxyproline O-linked glycosylation > hydroxyproline-O-galactosyltransferase (GALT) (5)

Protein modification > glycosylation > O-linked glycosylation > hydroxyproline O-linked glycosylation > hydroxyproline-O-arabinosyltransferase (HPAT) (4):
- LOC110603603 (hydroxyproline O-arabinosyltransferase 1)
- LOC110608643 (hydroxyproline O-arabinosyltransferase NOD3)
- LOC110613373 (hydroxyproline O-arabinosyltransferase RDN2)
- LOC110618857 (hydroxyproline O-arabinosyltransferase PLENTY)

Protein modification > glycosylation > O-linked glycosylation > hydroxyproline O-linked glycosylation > hydroxyproline-O-galactosyltransferase (HPGT) (3):
- LOC110604115 (hydroxyproline O-galactosyltransferase HPGT1)
- LOC110612283 (hydroxyproline O-galactosyltransferase HPGT3)
- manes.01g048500

Protein modification > glycosylation > O-linked glycosylation > hydroxyproline O-linked glycosylation > hydroxyproline-O-galactosyltransferase (GALT) (5):
- LOC110599720 (hydroxyproline O-galactosyltransferase GALT6)
- LOC110601787 (hydroxyproline O-galactosyltransferase GALT2)
- LOC110615889 (hydroxyproline O-galactosyltransferase GALT6)
- LOC110617525 (hydroxyproline O-galactosyltransferase GALT6)
- LOC110619243 (hydroxyproline O-galactosyltransferase GALT6)
